# Migut.H00617 targets

Organism: Mimulus guttatus
Source: PlantRegMap
Method: promoter scan with the factor's binding motif, no further support

Genes with the motif in their promoter (976):
Migut.H01879, Migut.N00072, Migut.M01518, Migut.A01234, Migut.H01516, Migut.B00668, Migut.N01177, Migut.B01899, Migut.B00079, Migut.B00825, Migut.H00016, Migut.F01029, Migut.D02037, Migut.L01375, Migut.M01683, Migut.N00157, Migut.K00042, Migut.I00136, Migut.N01014, Migut.H01747, Migut.L01095, Migut.L00669, Migut.L00418, Migut.N02448, Migut.E01139,
Migut.G00987, Migut.C00773, Migut.K00984, Migut.J00234, Migut.H01454, Migut.M01439, Migut.M00125, Migut.D00666, Migut.N02069, Migut.L01654, Migut.N01518, Migut.N00111, Migut.E00340, Migut.L01666, Migut.N02427, Migut.F00913, Migut.E01737, Migut.O00712, Migut.O00785, Migut.E00326, Migut.H00654, Migut.C00339, Migut.J00727, Migut.B01219, Migut.E01568,
Migut.E01792, Migut.E00911, Migut.O00663, Migut.K00905, Migut.L02032, Migut.J01715, Migut.E01237, Migut.L01692, Migut.N00784, Migut.H00566, Migut.N01876, Migut.M00299, Migut.L00726, Migut.H00512, Migut.N03121, Migut.F00807, Migut.J00158, Migut.J00082, Migut.H00917, Migut.K00340, Migut.N03151, Migut.M02002, Migut.M00735, Migut.C00401, Migut.N03102,
Migut.A00794, Migut.F01242, Migut.C01087, Migut.I00077, Migut.J01786, Migut.F00378, Migut.D01848, Migut.B00318, Migut.N01566, Migut.G01318, Migut.H01269, Migut.E00458, Migut.G00294, Migut.F01015, Migut.L00688, Migut.A00818, Migut.M01260, Migut.B00083, Migut.K01052, Migut.H00146, Migut.G01107, Migut.M00368, Migut.C00713, Migut.O00901, Migut.F00458,
Migut.N02302, Migut.B00223, Migut.B00824, Migut.D01319, Migut.N02108, Migut.N00821, Migut.D01317, Migut.C00055, Migut.N03267, Migut.D01316, Migut.L00049, Migut.C00441, Migut.N01598, Migut.J00032, Migut.M00758, Migut.J00843, Migut.H00605, Migut.K00947, Migut.E00367, Migut.M00684, Migut.K00070, Migut.N02578, Migut.O00542, Migut.M00036, Migut.F01055,
Migut.C00847, Migut.C00646, Migut.D02518, Migut.A00507, Migut.L00271, Migut.J01419, Migut.L00907, Migut.J00923, Migut.I01134, Migut.B01317, Migut.C00882, Migut.N01443, Migut.M01285, Migut.N01752, Migut.N01685, Migut.B00454, Migut.M00831, Migut.L01624, Migut.J00647, Migut.M01965, Migut.C00531, Migut.D01865, Migut.J00824, Migut.J00616, Migut.E00966,
Migut.N01711, Migut.B01496, Migut.E00811, Migut.H01625, Migut.F01042, Migut.L00678, Migut.D01841, Migut.J00656, Migut.B01916, Migut.M02005, Migut.J01086, Migut.L01983, Migut.M00523, Migut.E00636, Migut.H02263, Migut.E01816, Migut.I00538, Migut.N02240, Migut.C00774, Migut.D02339, Migut.K00846, Migut.F01465, Migut.M00632, Migut.B01121, Migut.L01529,
Migut.L00959, Migut.F00408, Migut.F00175, Migut.D00832, Migut.D01591, Migut.C00222, Migut.N02206, Migut.M00946, Migut.D01324, Migut.K00010, Migut.N00532, Migut.J01153, Migut.F00362, Migut.E01112, Migut.B01571, Migut.K00222, Migut.H02137, Migut.B00503, Migut.M00230, Migut.G00387, Migut.F00089, Migut.G01094, Migut.L00319, Migut.N00440, Migut.I00658,
Migut.E00004, Migut.C00907, Migut.N01985, Migut.D01127, Migut.D01229, Migut.K00816, Migut.N03302, Migut.H02370, Migut.A00101, Migut.M01942, Migut.H00826, Migut.J00768, Migut.L01174, Migut.F00358, Migut.B00323, Migut.B01215, Migut.B00968, Migut.G00151, Migut.N00659, Migut.A00997, Migut.N02917, Migut.N00520, Migut.G01341, Migut.B01693, Migut.B01917,
Migut.K00803, Migut.B01769, Migut.E01456, Migut.C00677, Migut.H01264, Migut.N01354, Migut.M00160, Migut.M00721, Migut.C01194, Migut.F00999, Migut.J01456, Migut.B00124, Migut.M01497, Migut.F00031, Migut.D00377, Migut.D02196, Migut.L00330, Migut.N03193, Migut.C01250, Migut.N02359, Migut.F01865, Migut.J00447, Migut.N00074, Migut.N00989, Migut.E01275,
Migut.B00335, Migut.M01172, Migut.H00069, Migut.J00385, Migut.I00198, Migut.N02834, Migut.A00013, Migut.H00080, Migut.E00251, Migut.N01786, Migut.E00901, Migut.E01088, Migut.O00667, Migut.E00137, Migut.N03137, Migut.B01759, Migut.B00051, Migut.H01897, Migut.M01392, Migut.F01257, Migut.J00084, Migut.H00682, Migut.M00335, Migut.K00557, Migut.K01510,
Migut.D00740, Migut.D01287, Migut.L00582, Migut.G00890, Migut.K00200, Migut.M00915, Migut.B01573, Migut.F01704, Migut.J00406, Migut.L00873, Migut.F02078, Migut.L00998, Migut.L00474, Migut.J00377, Migut.N00702, Migut.J00742, Migut.E00501, Migut.M01150, Migut.I01104, Migut.D02479, Migut.H02080, Migut.D02032, Migut.I00947, Migut.O00798, Migut.J00641,
Migut.K00197, Migut.N01648, Migut.D00249, Migut.E01591, Migut.B01218, Migut.L01029, Migut.O00545, Migut.K00577, Migut.B01659, Migut.F00366, Migut.J01826, Migut.L00190, Migut.E00749, Migut.C00237, Migut.H02239, Migut.H01526, Migut.K00333, Migut.G00994, Migut.C00235, Migut.M01720, Migut.H00352, Migut.A00087, Migut.B00571, Migut.B00422, Migut.J00930,
Migut.H01468, Migut.N01528, Migut.L01886, Migut.F02084, Migut.B00038, Migut.L01049, Migut.N01070, Migut.A01079, Migut.B01085, Migut.N01249, Migut.K00661, Migut.B00471, Migut.N02184, Migut.O00722, Migut.A00206, Migut.D00918, Migut.I00639, Migut.L00136, Migut.H02552, Migut.F00435, Migut.L00608, Migut.H02072, Migut.M00049, Migut.L01530, Migut.C01196,
Migut.N02818, Migut.N01145, Migut.M01214, Migut.G00874, Migut.O00398, Migut.H00701, Migut.H00274, Migut.F00075, Migut.H01365, Migut.J00664, Migut.D00788, Migut.M01170, Migut.E01738, Migut.B01222, Migut.H02141, Migut.M00187, Migut.N03296, Migut.H01962, Migut.L01946, Migut.I01108, Migut.C00500, Migut.H00504, Migut.D02590, Migut.D01315, Migut.K01132,
Migut.B00492, Migut.E01457, Migut.N03303, Migut.F00259, Migut.I00178, Migut.E01611, Migut.G00359, Migut.O00441, Migut.F01687, Migut.H02178, Migut.N01186, Migut.G01254, Migut.H00050, Migut.K00618, Migut.D01168, Migut.D00412, Migut.H01685, Migut.F01655, Migut.B00339, Migut.O00975, Migut.N03272, Migut.B01734, Migut.E01070, Migut.D00019, Migut.B00837,
Migut.J00654, Migut.M01694, Migut.J01714, Migut.H00041, Migut.J01583, Migut.E00074, Migut.N00682, Migut.F02029, Migut.M00628, Migut.I00655, Migut.N00990, Migut.H00855, Migut.D02358, Migut.G00068, Migut.L01781, Migut.N01524, Migut.D00694, Migut.M01844, Migut.D02195, Migut.H00636, Migut.F00809, Migut.D02248, Migut.F00450, Migut.E00406, Migut.F00090,
Migut.C00226, Migut.I00697, Migut.J00755, Migut.I00738, Migut.N02533, Migut.N00167, Migut.D01318, Migut.N02978, Migut.J01500, Migut.L01702, Migut.A00235, Migut.L01695, Migut.G00072, Migut.N03206, Migut.G00322, Migut.I00599, Migut.I00711, Migut.G00240, Migut.L00466, Migut.H00792, Migut.F00169, Migut.C00978, Migut.M00449, Migut.G00119, Migut.O00820,
Migut.L01905, Migut.I01040, Migut.D01166, Migut.D01843, Migut.N01168, Migut.G00796, Migut.M01794, Migut.J01114, Migut.N02239, Migut.N02126, Migut.D00779, Migut.A00303, Migut.M00558, Migut.O00393, Migut.L01709, Migut.E00438, Migut.M01282, Migut.F00071, Migut.N02763, Migut.F00446, Migut.M00548, Migut.A00264, Migut.N02222, Migut.F02047, Migut.H01829,
Migut.E00018, Migut.B01593, Migut.A00931, Migut.F01774, Migut.D01117, Migut.B00678, Migut.H01373, Migut.B00582, Migut.M01597, Migut.J00986, Migut.D01307, Migut.L01009, Migut.J01656, Migut.L01092, Migut.E00898, Migut.I00050, Migut.E01745, Migut.O00414, Migut.C01309, Migut.A00307, Migut.I00052, Migut.N02280, Migut.N02166, Migut.H00508, Migut.M00846,
Migut.D00911, Migut.E01187, Migut.F00252, Migut.J00593, Migut.A00918, Migut.D00083, Migut.F00417, Migut.N02638, Migut.J01320, Migut.A00194, Migut.C01235, Migut.L00924, Migut.K00332, Migut.A00749, Migut.F00769, Migut.K00585, Migut.F00194, Migut.A00141, Migut.N02751, Migut.N02688, Migut.F01167, Migut.F00934, Migut.D01206, Migut.L01848, Migut.J00544,
Migut.D01867, Migut.K00247, Migut.N01513, Migut.C00402, Migut.D02272, Migut.H01440, Migut.O00175, Migut.A00323, Migut.C01317, Migut.N02357, Migut.L01147, Migut.M00427, Migut.H00377, Migut.M00927, Migut.N03343, Migut.J00389, Migut.H01619, Migut.F01009, Migut.L00017, Migut.K01438, Migut.K00243, Migut.I00080, Migut.D00294, Migut.N00068, Migut.K00987,
Migut.M00966, Migut.D01523, Migut.K01479, Migut.K00090, Migut.M01894, Migut.C00442, Migut.L00435, Migut.I01131, Migut.E00870, Migut.B00114, Migut.J00521, Migut.I00503, Migut.F00411, Migut.A00246, Migut.N02128, Migut.G01172, Migut.L01704, Migut.C01356, Migut.H01735, Migut.N01715, Migut.N01140, Migut.A00033, Migut.H00994, Migut.F01843, Migut.D00358,
Migut.K01381, Migut.J01195, Migut.N01444, Migut.J00975, Migut.L01524, Migut.C00436, Migut.B00369, Migut.L00610, Migut.M00725, Migut.M01693, Migut.O00963, Migut.F00566, Migut.A00200, Migut.H01598, Migut.M01105, Migut.F00195, Migut.K00654, Migut.H00078, Migut.F00013, Migut.H00015, Migut.M01335, Migut.K00035, Migut.H01482, Migut.F00346, Migut.H01934,
Migut.M00105, Migut.L00040, Migut.F00143, Migut.M01743, Migut.L00906, Migut.F01054, Migut.A00752, Migut.I00020, Migut.H02118, Migut.D01149, Migut.G00720, Migut.M00575, Migut.H00614, Migut.K00262, Migut.L01325, Migut.B00432, Migut.N01783, Migut.L01175, Migut.M00159, Migut.M01767, Migut.M01507, Migut.H00432, Migut.N01333, Migut.H02240, Migut.H00147,
Migut.E00142, Migut.I00227, Migut.J00359, Migut.B01119, Migut.M01217, Migut.K00835, Migut.M01381, Migut.L00428, Migut.C01184, Migut.N03081, Migut.L01489, Migut.D01445, Migut.B00221, Migut.C01160, Migut.J01224, Migut.A00186, Migut.H01544, Migut.B01450, Migut.N03247, Migut.H01718, Migut.D00184, Migut.M01949, Migut.J00136, Migut.K00658, Migut.O00605,
Migut.I00994, Migut.E00413, Migut.M00293, Migut.B00398, Migut.D00884, Migut.I00494, Migut.H00412, Migut.B00489, Migut.E00047, Migut.D00372, Migut.H01628, Migut.N02315, Migut.D02265, Migut.F02008, Migut.H01597, Migut.O00196, Migut.M00064, Migut.N00514, Migut.F00863, Migut.M00339, Migut.B00406, Migut.F00549, Migut.G01062, Migut.G01125, Migut.N02197,
Migut.C01362, Migut.D02439, Migut.N01799, Migut.D00203, Migut.H01886, Migut.J00276, Migut.E00123, Migut.L01625, Migut.L01672, Migut.E01768, Migut.H01827, Migut.H01383, Migut.I00223, Migut.F01246, Migut.B01348, Migut.K00423, Migut.F00682, Migut.I00735, Migut.A00627, Migut.M01540, Migut.H01921, Migut.M01269, Migut.L01878, Migut.J00331, Migut.D00664,
Migut.J00809, Migut.C00217, Migut.N02916, Migut.D00476, Migut.D00174, Migut.M00481, Migut.O00405, Migut.H01131, Migut.G00544, Migut.E01693, Migut.D02176, Migut.C01389, Migut.L00160, Migut.N03294, Migut.N02732, Migut.H00103, Migut.N00241, Migut.F02034, Migut.C01252, Migut.H01714, Migut.D02318, Migut.B00788, Migut.E00968, Migut.J00345, Migut.J00033,
Migut.M01235, Migut.L01895, Migut.D00182, Migut.J01006, Migut.J01095, Migut.N02479, Migut.L00499, Migut.N02031, Migut.N02629, Migut.N03269, Migut.K01431, Migut.C00810, Migut.F01261, Migut.A01106, Migut.G00497, Migut.M01342, Migut.N00434, Migut.D00211, Migut.D01221, Migut.C00856, Migut.D01214, Migut.B01202, Migut.B00830, Migut.N02217, Migut.H02244,
Migut.F00548, Migut.K00114, Migut.G00932, Migut.H01684, Migut.H00661, Migut.N00465, Migut.N01722, Migut.O00300, Migut.H01725, Migut.I00123, Migut.D02568, Migut.D02167, Migut.L01255, Migut.G00011, Migut.J00651, Migut.K01345, Migut.F00911, Migut.G00150, Migut.O00715, Migut.H02191, Migut.C00582, Migut.D00661, Migut.M01327, Migut.K00225, Migut.I00048,
Migut.H01560, Migut.C00624, Migut.N00809, Migut.F01609, Migut.A00373, Migut.L00001, Migut.I01203, Migut.L01780, Migut.H02104, Migut.J00255, Migut.F00718, Migut.N02727, Migut.G00361, Migut.H00987, Migut.D00725, Migut.B00365, Migut.K00089, Migut.F01411, Migut.N03335, Migut.D00082, Migut.B01755, Migut.D02087, Migut.E00191, Migut.B01871, Migut.N03166,
Migut.K00591, Migut.D00690, Migut.O00727, Migut.A00292, Migut.M01336, Migut.C00528, Migut.F00228, Migut.I00884, Migut.B00561, Migut.D02133, Migut.L00455, Migut.F00587, Migut.N00763, Migut.D00762, Migut.M00281, Migut.J01830, Migut.F01596, Migut.E00723, Migut.N01718, Migut.D00669, Migut.J00121, Migut.J00955, Migut.D00935, Migut.N01050, Migut.M01054,
Migut.E00871, Migut.J00884, Migut.J00750, Migut.E00708, Migut.E01195, Migut.A00973, Migut.D02491, Migut.D01470, Migut.O00365, Migut.L00221, Migut.B00336, Migut.H01367, Migut.M00581, Migut.N02811, Migut.H01288, Migut.M00029, Migut.L01635, Migut.H02264, Migut.F00413, Migut.C01295, Migut.D01243, Migut.N00311, Migut.N00986, Migut.M01630, Migut.B00754,
Migut.N02172, Migut.H02091, Migut.H02015, Migut.J00573, Migut.E01448, Migut.L01510, Migut.D00479, Migut.K01161, Migut.B00562, Migut.L00700, Migut.M00360, Migut.D02552, Migut.A00682, Migut.B00930, Migut.F01174, Migut.M00349, Migut.F01400, Migut.N02316, Migut.H00402, Migut.C00899, Migut.G00797, Migut.E00851, Migut.A00319, Migut.H00960, Migut.K00369,
Migut.B00405, Migut.L01470, Migut.F00347, Migut.M01645, Migut.M00972, Migut.L00217, Migut.O00837, Migut.N02659, Migut.O00459, Migut.J00890, Migut.A00819, Migut.G00137, Migut.F01573, Migut.H00287, Migut.H00911, Migut.A00696, Migut.B01790, Migut.J01432, Migut.L00048, Migut.L01064, Migut.A01215, Migut.D02199, Migut.J00509, Migut.D02465, Migut.D02519,
Migut.N03234, Migut.N00883, Migut.G00545, Migut.F02108, Migut.F00382, Migut.N01405, Migut.E00132, Migut.N02468, Migut.J00253, Migut.B00655, Migut.E01713, Migut.H00505, Migut.N00215, Migut.A00258, Migut.H01299, Migut.H01536, Migut.E01350, Migut.O00301, Migut.M01303, Migut.H02517, Migut.J01383, Migut.D02392, Migut.K00617, Migut.E01020, Migut.L00576,
Migut.H00403, Migut.K00758, Migut.C01316, Migut.J00233, Migut.D00248, Migut.L01652, Migut.D00089, Migut.K01030, Migut.M01868, Migut.B01805, Migut.K00929, Migut.C00989, Migut.N02320, Migut.F01420, Migut.N02182, Migut.J01765, Migut.K01367, Migut.N03212, Migut.C01058, Migut.H00328, Migut.A00036, Migut.F01570, Migut.J01615, Migut.L01567, Migut.J00928,
Migut.L00123, Migut.K01247, Migut.K00493, Migut.L01090, Migut.L00494, Migut.F02079, Migut.F02060, Migut.L01926, Migut.A00910, Migut.G01349, Migut.H00482, Migut.L00188, Migut.C00496, Migut.I00875, Migut.K01299, Migut.B00242, Migut.B00087, Migut.F00591, Migut.C01245, Migut.M01414, Migut.F00979, Migut.N00048, Migut.H00059, Migut.B00316, Migut.K01505,
Migut.H00430
